One subsystem of AGORA2 Arcanobacterium haemolyticum DSM 20595, a genome-scale metabolic model of Arcanobacterium haemolyticum DSM 20595, version 2.01: 9 reactions and 7 genes.

reaction | equation | compartment | EC | gene rule | PMID
Adenosine Deaminase | Adenosine + H2O + H+ -> Inosine + Ammonium | cytosol | 3.5.4.4 | g.2746.peg.246 | -
Purine-Nucleoside Phosphorylase (Inosine) | Inosine + phosphate <-> Hypoxanthine + alpha-D-Ribose 1-phosphate | cytosol | 2.4.2.1, 2.4.2.15 | g.2746.peg.585 or g.2746.peg.1534 | -
Purine-Nucleoside Phosphorylase (Deoxyinosine) | Deoxyinosine + phosphate <-> 2-Deoxy-D-ribose 1-phosphate + Hypoxanthine | cytosol | 2.4.2.1, 2.4.2.4 | g.2746.peg.585 or g.2746.peg.1534 | -
Purine-Nucleoside Phosphorylase (Deoxyadenosine) | 2-deoxyadenosine + phosphate <-> 2-Deoxy-D-ribose 1-phosphate + Adenine | cytosol | 2.4.2.1 | g.2746.peg.1534 or g.2746.peg.585 | -
Purine-Nucleoside Phosphorylase (Deoxyguanosine) | Deoxyguanosine + phosphate <-> 2-Deoxy-D-ribose 1-phosphate + Guanine | cytosol | 2.4.2.1, 2.4.2.4 | g.2746.peg.585 or g.2746.peg.1534 | -
Guanine Deaminase | Guanine + H2O + H+ -> Ammonium + Xanthine | cytosol | 3.5.4.3 | g.2746.peg.246 | -
Xanthine phosphoribosyltransferase, reversible | Diphosphate + Xanthosine 5-phosphate <-> 5-Phospho-alpha-D-ribose 1-diphosphate + Xanthine | cytosol | 2.4.2.22, 2.4.2.8 | g.2746.peg.81 | -
Purine-Nucleoside Phosphorylase (Guanosine) | Guanosine + phosphate <-> Guanine + alpha-D-Ribose 1-phosphate | cytosol | 2.4.2.1, 2.4.2.15 | g.2746.peg.585 or g.2746.peg.1534 | -
5-Nucleotidase (IMP) | H2O + IMP -> Inosine + phosphate | cytosol | 3.1.3.5, 3.1.3.99 | g.2746.peg.220 or g.2746.peg.364 or g.2746.peg.677 | -

Subsystem: Purine catabolism